Organism: Xenopus tropicalis

Inferred computationally, by protein orthology, from the curated human pathway; names of forms and residue numbers follow that pathway's proteins.

Steps:

Step 1: RNA demethylases demethylate N6-methyladenosine RNA
Equation: N6-methyladenosine + Fe2+ + 2OG → CH2O + SUCCA + adenosine + CO2
Takes place in: nucleoplasm
Catalysed by: RNA demethylases, oxidative RNA demethylase activity
Where:
  2OG = 2-oxoglutarate(2-)
  CH2O = formaldehyde
  SUCCA = succinate(2-)
  RNA demethylases = any of ALKBH5:Fe2+, FTO:Fe2+
  ALKBH5:Fe2+ = complex of Fe2+, ALKBH5
  FTO:Fe2+ = complex of Fe2+, FTO
PMID: 24616105, 17496892, 26788058, 17434869, 22002720, 23177736, 20376003, 24778178, 24627050

Genes (2): alkbh5, fto

These steps make up the pathway: Reversal of alkylation damage by DNA dioxygenases
Reactome R-XTR-73943; GO: DNA alkylation repair (GO:0006307)

Part of: DNA Damage Reversal

PMID: 12486230, 15040447, 12226667